Organism: Secundilactobacillus mixtipabuli. Proteins placed by automatic annotation (unreviewed entries).

Member: maltose epimerase (EC 5.1.3.21). Genes: galM_2 (IWT30_01021, A0A1Z5IBT6)
  alpha-maltose = beta-maltose [RHEA:21228]

Pathway: hexose metabolism (carbohydrate metabolism) in Secundilactobacillus mixtipabuli.
